Tyrosine metabolism - Dyella japonica
KEGG pathway dja00350
Organism: Dyella japonica (Prokaryotes > Bacteria > other Gammaproteobacteria > Dyella)
The steps and any description are KEGG's general ones. This genome's genes are matched to them by orthology.
Class: Metabolism > Amino acid metabolism

## Tyrosine degradation, tyrosine => homogentisate (module M00044, complete in this genome)
1. L-Tyrosine <=> 3-(4-Hydroxyphenyl)pyruvate. L-Tyrosine + 2-Oxoglutarate <=> 3-(4-Hydroxyphenyl)pyruvate + L-Glutamate (R00734, EC 2.6.1.1, 2.6.1.57, 2.6.1.9). Catalysed by aspartate aminotransferase: HY57_16175; histidinol-phosphate aminotransferase: HY57_15045; aromatic-amino-acid transaminase: HY57_04325.
2. 3-(4-Hydroxyphenyl)pyruvate => Homogentisate. 3-(4-Hydroxyphenyl)pyruvate + Oxygen <=> Homogentisate + CO2 (R02521, EC 1.13.11.27). Catalysed by 4-hydroxyphenylpyruvate dioxygenase: HY57_20230.
3. Homogentisate => 4-Maleylacetoacetate. Homogentisate + Oxygen <=> 4-Maleylacetoacetate (R02519, EC 1.13.11.5). Catalysed by homogentisate 1,2-dioxygenase: HY57_20220.
4. 4-Maleylacetoacetate <=> 4-Fumarylacetoacetate (R03181, EC 5.2.1.2). Catalysed by maleylacetoacetate isomerase: HY57_20110.
5. 4-Fumarylacetoacetate => Acetoacetate + Fumarate. Acetoacetate + Fumarate <=> 4-Fumarylacetoacetate + H2O (R01364, EC 3.7.1.2). Catalysed by fumarylacetoacetate (FAA) hydrolase: HY57_20215.

## Further reactions
3-Fumarylpyruvate => Pyruvate + Fumarate. 3-Fumarylpyruvate + H2O <=> Fumarate + Pyruvate (R01085, EC 3.7.1.20). Catalysed by fumarylpyruvate hydrolase: HY57_06000.
3,4-Dihydroxyphenylethyleneglycol <=> 3,4-Dihydroxymandelaldehyde. 3,4-Dihydroxyphenylethyleneglycol + NAD+ <=> 3,4-Dihydroxymandelaldehyde + NADH + H+ (R04880, EC 1.1.1.1). Catalysed by S-(hydroxymethyl)glutathione dehydrogenase / alcohol dehydrogenase: HY57_12100; alcohol dehydrogenase, propanol-preferring: HY57_16520.

## Modules complete in this genome
Tyrosine degradation, tyrosine => homogentisate (M00044)
